Organism: Chenopodium quinoa
Source: MapMan bin assignment (MapMan store resource 546)

Genes assigned to this bin (2):
- aur62000984-ra
- aur62004975-ra

MapMan bin: Secondary metabolism > terpenoids > carotenoid biosynthesis > carotenes > zeta-carotene desaturase (ZDS)
Identifier: 9.1.6.1.4
Parent bin: Secondary metabolism > terpenoids > carotenoid biosynthesis > carotenes
